Reactions with no subsystem in Candidatus Ishikawaella capsulata Mpkobe
Subsystem of KBase model GCF_000828515.1, a genome-scale metabolic model of Candidatus Ishikawaella capsulata Mpkobe. It holds 155 reactions and 118 genes.

1. citrate hydroxymutase (rxn00973_c0), EC 4.2.1.3
   Citrate <=> Isocitrate  (cytosol)
   Genes: ICMP_RS00435

2. [Acyl-carrier-protein] acetyltransferase (rxn05457_c0)
   CoA + Myristoyl-ACP <=> Myristoyl-CoA + ACP  (cytosol)
   Genes: ICMP_RS01850

3. stearyl-ACP:[acyl-carrier-protein] transferase (rxn05459_c0), EC 2.3.1.3
   CoA + H+ + Octodecanoyl-ACP <=> strcoa + ACP  (cytosol)
   Genes: ICMP_RS01850

4. stearoyl-1-acylglycerol-3-phosphate O-acyltransferase (rxn10213_c0), EC 2.3.1.51
   H+ + strcoa + 1-octadecanoyl-sn-glycerol 3-phosphate => CoA + 1,2-dioctadecanoyl-sn-glycerol 3-phosphate  (cytosol)

5. 13-methyl-tetra-decanoyl-ACP:[acyl-carrier-protein] transferase (rxn05453_c0), EC 2.3.1.0
   CoA + 2 H+ + 13-methyl-tetra-decanoyl-ACP <=> fa3coa + ACP  (cytosol)
   Genes: ICMP_RS01850

6. 2-methylbutanoyl-CoA:[acyl-carrier-protein] transferase (rxn05358_c0), EC 2.3.1.0
   2-Methylbutyryl-CoA + ACP <=> CoA + H+ + 2-methylbutyryl-ACP  (cytosol)
   Genes: ICMP_RS01850

7. 4-methyl-3-oxo-hexanoyl-ACP:malonyl-[acyl-carrier-protein] C-acyltransferase (decarboxylating) (rxn05359_c0), EC 2.3.1.0
   Malonyl-acyl-carrierprotein- + 2-methylbutyryl-ACP => CO2 + ACP + 4-methyl-3-oxo-hexanoyl-ACP  (cytosol)

8. 2-methylpropionyl-CoA:[acyl-carrier-protein] transferase (rxn05408_c0), EC 2.3.1.0
   Isobutyryl-CoA + ACP <=> CoA + H+ + isobutyryl-ACP  (cytosol)
   Genes: ICMP_RS01850

9. 14-methyl-hexa-decanoyl-ACP:[acyl-carrier-protein] transferase (rxn05452_c0), EC 2.3.1.0
   CoA + 2 H+ + 14-methyl-hexa-decanoyl-ACP <=> fa12coa + ACP  (cytosol)
   Genes: ICMP_RS01850

10. anteisoheptadecanoyl-1-acylglycerol-3-phosphate O-acyltransferase (rxn10215_c0), EC 2.3.1.51
   fa12coa + 1-anteisoheptadecanoyl-sn-glycerol 3-phosphate => CoA + H+ + 1,2-dianteisoheptadecanoyl-sn-glycerol 3-phosphate  (cytosol)

11. anteisoheptadecanoyl-phosphatidate cytidylyltransferase (rxn10221_c0), EC 2.7.7.41
   CTP + 1,2-dianteisoheptadecanoyl-sn-glycerol 3-phosphate => PPi + H+ + CDP-1,2-dianteisoheptadecanoylglycerol  (cytosol)

12. anteisoheptadecanoyl-CDPdiacylglycerol-serine O-phosphatidyltransferase (rxn10227_c0), EC 2.7.8.8
   L-Serine + CDP-1,2-dianteisoheptadecanoylglycerol => CMP + 2 H+ + Dianteisoheptadecanoylphosphatidylserine  (cytosol)

13. anteisoheptadecanoyl-phosphatidylserine decarboxylase (rxn10233_c0), EC 4.1.1.65
   2 H+ + Dianteisoheptadecanoylphosphatidylserine => CO2 + Dianteisoheptadecanoylphosphatidylethanolamine  (cytosol)

14. GramNegativeBiomass auto biomass (bio1_biomass)
   35.5403 H2O + 40.1102 ATP + 0.00309647 NAD + 0.00309647 NADP + 0.00309647 CoA + 0.00309647 FAD + 0.00309647 Pyridoxal phosphate + 0.00309647 S-Adenosyl-L-methionine + 0.219088 L-Glutamate + 0.00309647 Heme + 0.00309647 Mn2+ + 0.50987 Glycine + 0.00309647 Zn2+ + 0.427934 L-Alanine + 0.135407 GTP + 0.285438 L-Lysine + 0.200831 L-Aspartate + 0.00309647 GSH + 0.00309647 Sulfate + 0.246697 L-Arginine + 0.0841036 CTP + 0.219088 L-Glutamine + 0.179456 L-Serine + 0.00309647 TPP + 0.00309647 Cu2+ + 0.127801 L-Methionine + 0.0908319 UTP + 0.00309647 Ca2+ + 0.0472019 L-Tryptophan + 0.154519 L-Phenylalanine + 0.120677 L-Tyrosine + 0.0761465 L-Cysteine + 0.00309647 Tetrahydrofolate + 0.00309647 Cl- + 0.375389 L-Leucine + 0.0223694 dATP + 0.00309647 Putrescine + 0.0792636 L-Histidine + 0.184355 L-Proline + 0.200831 L-Asparagine + 0.00309647 Co2+ + 0.352233 L-Valine + 0.211073 L-Threonine + 0.00309647 Calomide + 0.00309647 10-Formyltetrahydrofolate + 0.00309647 K+ + 0.00309647 Riboflavin + 0.00967847 dGTP + 0.00309647 Mg + 0.00309647 Spermidine + 0.241799 L-Isoleucine + 0.00309647 5-Methyltetrahydrofolate + 0.00967847 dCTP + 0.0223694 TTP + 0.00309647 Siroheme + 0.0250106 Bactoprenyl diphosphate + 0.00309647 Fe2+ + 0.00309647 fe3 + 0.00309647 ACP + 0.00309647 2-Demethylmenaquinone 8 + 0.0250106 core oligosaccharide lipid A + 0.00309647 Menaquinone 8 + 0.010648 phosphatidylethanolamine dioctadecanoyl + 0.010648 Phosphatidylglycerol dioctadecanoyl + 0.00309647 Ubiquinone-8 + 0.0250106 Peptidoglycan polymer (n subunits) + 0.010648 Diisoheptadecanoylphosphatidylethanolamine + 0.010648 Dianteisoheptadecanoylphosphatidylethanolamine + 0.010648 Diisoheptadecanoylphosphatidylglycerol + 0.010648 Dianteisoheptadecanoylphosphatidylglycerol + 0.010648 Stearoylcardiolipin (B. subtilis) + 0.010648 Isoheptadecanoylcardiolipin (B. subtilis) + 0.010648 Anteisoheptadecanoylcardiolipin (B. subtilis) + Protein biosynthesis + DNA replication + RNA transcription => 40 ADP + 39.9969 Phosphate + 0.484614 PPi + 40 H+ + 0.00309647 Dimethylbenzimidazole + 0.00309647 Cobinamide + Biomass + 0.00309647 apo-ACP + 0.0250106 Peptidoglycan polymer (n-1 subunits)  (cytosol)

15. Peptidoglycan subunit synthesis (rxn10199_c0)
   Undecaprenyl-diphospho-N-acetylmuramoyl--N-acetylglucosamine-L-ala-D-glu-meso-2-6-diaminopimeloyl-D-ala-D-ala + Peptidoglycan polymer (n-1 subunits) => Bactoprenyl diphosphate + Peptidoglycan polymer (n subunits)  (cytosol)

16. anteisoheptadecanoyl-CDPdiacylglycerol:sn-glycerol-3-phosphate 3-phosphatidyltransferase (rxn10260_c0), EC 2.7.8.5
   Glycerol-3-phosphate + CDP-1,2-dianteisoheptadecanoylglycerol => CMP + Dianteisoheptadecanoylphosphatidylglycerophosphate  (cytosol)

17. anteisoheptadecanoyl-Phosphatidylglycerophosphate phosphohydrolase (rxn10266_c0), EC 3.1.3.27
   H2O + Dianteisoheptadecanoylphosphatidylglycerophosphate => Phosphate + H+ + Dianteisoheptadecanoylphosphatidylglycerol  (cytosol)
   Genes: ICMP_RS00425

18. anteisoheptadecanoyl-cardiolipin synthase (rxn10338_c0)
   2 Dianteisoheptadecanoylphosphatidylglycerol <=> Glycerol + Anteisoheptadecanoylcardiolipin (B. subtilis)  (cytosol)
   Genes: ICMP_RS01165

19. stearoyl-cardiolipin synthase (rxn10336_c0)
   2 Phosphatidylglycerol dioctadecanoyl <=> Glycerol + Stearoylcardiolipin (B. subtilis)  (cytosol)
   Genes: ICMP_RS01165

20. isoheptadecanoyl-cardiolipin synthase (rxn10337_c0)
   2 Diisoheptadecanoylphosphatidylglycerol <=> Glycerol + Isoheptadecanoylcardiolipin (B. subtilis)  (cytosol)
   Genes: ICMP_RS01165

21. myristoyl-cardiolipin synthase (rxn10335_c0)
   2 Phosphatidylglycerol ditetradecanoyl <=> Glycerol + Myristoylcardiolipin (B. subtilis)  (cytosol)
   Genes: ICMP_RS01165

22. isohexadecanoyl-cardiolipin synthase (rxn10342_c0)
   2 Diisohexadecanoylphosphatidylglycerol <=> Glycerol + Isohexadecanoylcardiolipin (B. subtilis)  (cytosol)
   Genes: ICMP_RS01165

23. isopentadecanoyl-cardiolipin synthase (rxn10340_c0)
   2 Diisopentadecanoylphosphatidylglycerol <=> Glycerol + Isopentadecanoylcardiolipin (B. subtilis)  (cytosol)
   Genes: ICMP_RS01165

24. palmitoyl-cardiolipin synthase (rxn10334_c0)
   2 Phosphatidylglycerol dihexadecanoyl <=> Glycerol + Palmitoylcardiolipin (B. subtilis)  (cytosol)
   Genes: ICMP_RS01165

25. isotetradecanoyl-cardiolipin synthase (rxn10339_c0)
   2 Diisotetradecanoylphosphatidylglycerol <=> Glycerol + Isotetradecanoylcardiolipin (B. subtilis)  (cytosol)
   Genes: ICMP_RS01165

26. anteisopentadecanoyl-cardiolipin synthase (rxn10341_c0)
   2 Dianteisopentadecanoylphosphatidylglycerol <=> Glycerol + Anteisopentadecanoylcardiolipin (B. subtilis)  (cytosol)
   Genes: ICMP_RS01165

27. anteisoheptadecanoyl-glycerol-3-phosphate O-acyltransferase (rxn10206_c0), EC 2.3.1.15
   Glycerol-3-phosphate + fa12coa => CoA + 1-anteisoheptadecanoyl-sn-glycerol 3-phosphate  (cytosol)

28. 12-methyl-tetra-decanoyl-ACP:[acyl-carrier-protein] transferase (rxn05451_c0), EC 2.3.1.0
   CoA + 2 H+ + 12-methyl-tetra-decanoyl-ACP <=> fa4coa + ACP  (cytosol)
   Genes: ICMP_RS01850

29. 12-methyl-tridecanoyl-ACP:[acyl-carrier-protein] transferase (rxn05455_c0), EC 2.3.1.0
   CoA + 2 H+ + 12-methyl-tridecanoyl-ACP <=> fa1coa + ACP  (cytosol)
   Genes: ICMP_RS01850

30. 15-methyl-hexa-decanoyl-ACP:[acyl-carrier-protein] transferase (rxn05454_c0), EC 2.3.1.0
   CoA + 2 H+ + 15-methyl-hexa-decanoyl-ACP <=> fa11coa + ACP  (cytosol)
   Genes: ICMP_RS01850

31. isoheptadecanoyl-glycerol-3-phosphate O-acyltransferase (rxn10205_c0), EC 2.3.1.15
   Glycerol-3-phosphate + fa11coa => CoA + 1-isoheptadecanoyl-sn-glycerol 3-phosphate  (cytosol)

32. isoheptadecanoyl-1-acylglycerol-3-phosphate O-acyltransferase (rxn10214_c0), EC 2.3.1.51
   fa11coa + 1-isoheptadecanoyl-sn-glycerol 3-phosphate => CoA + H+ + 1,2-diisoheptadecanoyl-sn-glycerol 3-phosphate  (cytosol)

33. isoheptadecanoyl-phosphatidate cytidylyltransferase (rxn10220_c0), EC 2.7.7.41
   CTP + 1,2-diisoheptadecanoyl-sn-glycerol 3-phosphate => PPi + H+ + CDP-1,2-diisoheptadecanoylglycerol  (cytosol)

34. isoheptadecanoyl-CDPdiacylglycerol-serine O-phosphatidyltransferase (rxn10226_c0), EC 2.7.8.8
   L-Serine + CDP-1,2-diisoheptadecanoylglycerol => CMP + 2 H+ + Diisoheptadecanoylphosphatidylserine  (cytosol)

35. isoheptadecanoyl-phosphatidylserine decarboxylase (rxn10232_c0), EC 4.1.1.65
   2 H+ + Diisoheptadecanoylphosphatidylserine => CO2 + Diisoheptadecanoylphosphatidylethanolamine  (cytosol)

36. isoheptadecanoyl-CDPdiacylglycerol:sn-glycerol-3-phosphate 3-phosphatidyltransferase (rxn10259_c0), EC 2.7.8.5
   Glycerol-3-phosphate + CDP-1,2-diisoheptadecanoylglycerol => CMP + Diisoheptadecanoylphosphatidylglycerophosphate  (cytosol)

37. isoheptadecanoyl-Phosphatidylglycerophosphate phosphohydrolase (rxn10265_c0), EC 3.1.3.27
   H2O + Diisoheptadecanoylphosphatidylglycerophosphate => Phosphate + H+ + Diisoheptadecanoylphosphatidylglycerol  (cytosol)
   Genes: ICMP_RS00425

38. 14-methyl-pentadecanoyl-ACP:[acyl-carrier-protein] transferase (rxn05456_c0), EC 2.3.1.0
   CoA + 2 H+ + 14-methyl-pentadecanoyl-ACP <=> fa6coa + ACP  (cytosol)
   Genes: ICMP_RS01850

39. 3-methylbutanoyl-CoA:[acyl-carrier-protein] transferase (rxn05383_c0), EC 2.3.1.0
   Isovaleryl-CoA + ACP <=> CoA + H+ + isovaleryl-ACP  (cytosol)
   Genes: ICMP_RS01850

40. 3-methylbutanoyl-ACP:malonyl-[acyl-carrier-protein] C-acyltransferase (decarboxylating) (rxn05384_c0), EC 2.3.1.0
   Malonyl-acyl-carrierprotein- + isovaleryl-ACP => CO2 + ACP + 5-methyl-3-oxo-hexanoyl-ACP  (cytosol)

41. 5-methyl-3-oxo-hexanoyl-ACP:NADP+ oxidoreductase (rxn05385_c0), EC 1.1.1.0
   NADPH + H+ + 5-methyl-3-oxo-hexanoyl-ACP <=> NADP + 5-methyl-3-hydroxy-hexanoyl-ACP  (cytosol)
   Genes: ICMP_RS01845

42. 5-methyl-3-hydroxy-hexanoyl-ACP hydro-lyase (rxn05386_c0), EC 4.2.1.0
   5-methyl-3-hydroxy-hexanoyl-ACP => H2O + 5-methyl-trans-hex-2-enoyl-ACP  (cytosol)

43. 5-methyl-trans-hex-2-enoyl-ACP:NAD+ oxidoreductase (A-specific) (rxn05439_c0), EC 1.3.1.0
   NADH + H+ + 5-methyl-trans-hex-2-enoyl-ACP => NAD + 5-methyl-hexanoyl-ACP  (cytosol)
   Genes: ICMP_RS00410

44. 5-methyl-hexanoyl-ACP:malonyl-[acyl-carrier-protein] C-acyltransferase (decarboxylating) (rxn05388_c0), EC 2.3.1.0
   Malonyl-acyl-carrierprotein- + 5-methyl-hexanoyl-ACP => CO2 + ACP + 7-methyl-3-oxo-octanoyl-ACP  (cytosol)

45. 7-methyl-3-oxo-octanoyl-ACP:NADP+ oxidoreductase (rxn05389_c0), EC 1.1.1.0
   NADPH + H+ + 7-methyl-3-oxo-octanoyl-ACP <=> NADP + 7-methyl-3-hydroxy-octanoyl-ACP  (cytosol)
   Genes: ICMP_RS01845

46. 7-methyl-3-hydroxy-octanoyl-ACP hydro-lyase (rxn05390_c0), EC 4.2.1.0
   7-methyl-3-hydroxy-octanoyl-ACP => H2O + 7-methyl-trans-oct-2-enoyl-ACP  (cytosol)

47. 7-methyl-trans-oct-2-enoyl-ACP:NAD+ oxidoreductase (A-specific) (rxn05440_c0), EC 1.3.1.0
   NADH + H+ + 7-methyl-trans-oct-2-enoyl-ACP => NAD + 7-methyl-octanoyl-ACP  (cytosol)
   Genes: ICMP_RS00410

48. 7-methyl-octanoyl-ACP:malonyl-[acyl-carrier-protein] C-acyltransferase (decarboxylating) (rxn05392_c0), EC 2.3.1.0
   Malonyl-acyl-carrierprotein- + 7-methyl-octanoyl-ACP => CO2 + ACP + 9-methyl-3-oxo-decanoyl-ACP  (cytosol)

49. 9-methyl-3-oxo-decanoyl-ACP:NADP+ oxidoreductase (rxn05393_c0), EC 1.1.1.0
   NADPH + H+ + 9-methyl-3-oxo-decanoyl-ACP <=> NADP + 9-methyl-3-hydroxy-decanoyl-ACP  (cytosol)
   Genes: ICMP_RS01845

50. 9-methyl-3-hydroxy-decanoyl-ACP hydro-lyase (rxn05394_c0), EC 4.2.1.0
   9-methyl-3-hydroxy-decanoyl-ACP => H2O + 9-methyl-trans-dec-2-enoyl-ACP  (cytosol)

51. 9-methyl-trans-dec-2-enoyl-ACP:NAD+ oxidoreductase (A-specific) (rxn05441_c0), EC 1.3.1.0
   NADH + H+ + 9-methyl-trans-dec-2-enoyl-ACP => NAD + 9-methyl-decanoyl-ACP  (cytosol)
   Genes: ICMP_RS00410

52. 9-methyl-decanoyl-ACP:malonyl-[acyl-carrier-protein] C-acyltransferase (decarboxylating) (rxn05396_c0), EC 2.3.1.0
   Malonyl-acyl-carrierprotein- + 9-methyl-decanoyl-ACP => CO2 + ACP + 11-methyl-3-oxo-dodecanoyl-ACP  (cytosol)

53. 11-methyl-3-oxo-dodecanoyl-ACP:NADP+ oxidoreductase (rxn05397_c0), EC 1.1.1.0
   NADPH + H+ + 11-methyl-3-oxo-dodecanoyl-ACP <=> NADP + 11-methyl-3-hydroxy-dodecanoyl-ACP  (cytosol)
   Genes: ICMP_RS01845

54. 11-methyl-3-hydroxy-dodecanoyl-ACP hydro-lyase (rxn05398_c0), EC 4.2.1.0
   11-methyl-3-hydroxy-dodecanoyl-ACP => H2O + 11-methyl-trans-dodec-2-enoyl-ACP  (cytosol)

55. 11-methyl-trans-dodec-2-enoyl-ACP:NAD+ oxidoreductase (A-specific) (rxn05442_c0), EC 1.3.1.0
   NADH + H+ + 11-methyl-trans-dodec-2-enoyl-ACP => NAD + 11-methyl-dodecanoyl-ACP  (cytosol)
   Genes: ICMP_RS00410

56. 11-methyl-dodecanoyl-ACP:malonyl-[acyl-carrier-protein] C-acyltransferase (decarboxylating) (rxn05400_c0), EC 2.3.1.0
   Malonyl-acyl-carrierprotein- + 11-methyl-dodecanoyl-ACP => CO2 + ACP + 13-methyl-3-oxo-tetra-decanoyl-ACP  (cytosol)

57. 13-methyl-3-oxo-tetra-decanoyl-ACP:NADP+ oxidoreductase (rxn05401_c0), EC 1.1.1.0
   NADPH + H+ + 13-methyl-3-oxo-tetra-decanoyl-ACP <=> NADP + 13-methyl-3-hydroxy-tetra-decanoyl-ACP  (cytosol)
   Genes: ICMP_RS01845

58. 13-methyl-3-hydroxy-tetra-decanoyl-ACP hydro-lyase (rxn05402_c0), EC 4.2.1.0
   13-methyl-3-hydroxy-tetra-decanoyl-ACP => H2O + 13-methyl-trans-tetra-dec-2-enoyl-ACP  (cytosol)

59. 13-methyl-trans-tetra-dec-2-enoyl-ACP:NAD+ oxidoreductase (A-specific) (rxn05443_c0), EC 1.3.1.0
   NADH + H+ + 13-methyl-trans-tetra-dec-2-enoyl-ACP => NAD + 13-methyl-tetra-decanoyl-ACP  (cytosol)
   Genes: ICMP_RS00410

60. 13-methyl-tetra-decanoyl-ACP:malonyl-[acyl-carrier-protein] C-acyltransferase (decarboxylating) (rxn05404_c0), EC 2.3.1.0
   Malonyl-acyl-carrierprotein- + 13-methyl-tetra-decanoyl-ACP => CO2 + ACP + 15-methyl-3-oxo-hexa-decanoyl-ACP  (cytosol)

61. 15-methyl-3-oxo-hexa-decanoyl-ACP:NADP+ oxidoreductase (rxn05405_c0), EC 1.1.1.0
   NADPH + H+ + 15-methyl-3-oxo-hexa-decanoyl-ACP <=> NADP + 15-methyl-3-hydroxy-hexa-decanoyl-ACP  (cytosol)
   Genes: ICMP_RS01845

62. 15-methyl-3-hydroxy-hexa-decanoyl-ACP hydro-lyase (rxn05406_c0), EC 4.2.1.0
   15-methyl-3-hydroxy-hexa-decanoyl-ACP => H2O + 15-methyl-trans-hexa-dec-2-enoyl-ACP  (cytosol)

63. 15-methyl-trans-hexa-dec-2-enoyl-ACP:NAD+ oxidoreductase (A-specific) (rxn05444_c0), EC 1.3.1.0
   NADH + H+ + 15-methyl-trans-hexa-dec-2-enoyl-ACP => NAD + 15-methyl-hexa-decanoyl-ACP  (cytosol)
   Genes: ICMP_RS00410

64. 4-methyl-3-oxo-hexanoyl-ACP:NADP+ oxidoreductase (rxn05360_c0), EC 1.1.1.0
   NADPH + H+ + 4-methyl-3-oxo-hexanoyl-ACP <=> NADP + 4-methyl-3-hydroxy-hexanoyl-ACP  (cytosol)
   Genes: ICMP_RS01845

65. 4-methyl-3-hydroxy-hexanoyl-ACP hydro-lyase (rxn05361_c0), EC 4.2.1.0
   4-methyl-3-hydroxy-hexanoyl-ACP => H2O + 4-methyl-trans-hex-2-enoyl-ACP  (cytosol)

66. 4-methyl-trans-hex-2-enoyl-ACP:NAD+ oxidoreductase (A-specific) (rxn05433_c0), EC 1.3.1.0
   NADH + H+ + 4-methyl-trans-hex-2-enoyl-ACP => NAD + 4-methyl-hexanoyl-ACP  (cytosol)
   Genes: ICMP_RS00410

67. 4-methyl-hexanoyl-ACP:malonyl-[acyl-carrier-protein] C-acyltransferase (decarboxylating) (rxn05363_c0), EC 2.3.1.0
   Malonyl-acyl-carrierprotein- + 4-methyl-hexanoyl-ACP => CO2 + ACP + 6-methyl-3-oxo-octanoyl-ACP  (cytosol)

68. 6-methyl-3-oxo-octanoyl-ACP:NADP+ oxidoreductase (rxn05364_c0), EC 1.1.1.0
   NADPH + H+ + 6-methyl-3-oxo-octanoyl-ACP <=> NADP + 6-methyl-3-hydroxy-octanoyl-ACP  (cytosol)
   Genes: ICMP_RS01845

69. 6-methyl-3-hydroxy-octanoyl-ACP hydro-lyase (rxn05365_c0), EC 4.2.1.0
   6-methyl-3-hydroxy-octanoyl-ACP => H2O + 6-methyl-trans-oct-2-enoyl-ACP  (cytosol)

70. 6-methyl-trans-oct-2-enoyl-ACP:NAD+ oxidoreductase (A-specific) (rxn05434_c0), EC 1.3.1.0
   NADH + H+ + 6-methyl-trans-oct-2-enoyl-ACP => NAD + 6-methyl-octanoyl-ACP  (cytosol)
   Genes: ICMP_RS00410

71. 6-methyl-octanoyl-ACP:malonyl-[acyl-carrier-protein] C-acyltransferase (decarboxylating) (rxn05367_c0), EC 2.3.1.0
   Malonyl-acyl-carrierprotein- + 6-methyl-octanoyl-ACP => CO2 + ACP + 8-methyl-3-oxo-decanoyl-ACP  (cytosol)

72. 8-methyl-3-oxo-decanoyl-ACP:NADP+ oxidoreductase (rxn05368_c0), EC 1.1.1.0
   NADPH + H+ + 8-methyl-3-oxo-decanoyl-ACP <=> NADP + 8-methyl-3-hydroxy-decanoyl-ACP  (cytosol)
   Genes: ICMP_RS01845

73. 8-methyl-3-hydroxy-decanoyl-ACP hydro-lyase (rxn05369_c0), EC 4.2.1.0
   8-methyl-3-hydroxy-decanoyl-ACP => H2O + 8-methyl-trans-dec-2-enoyl-ACP  (cytosol)

74. 8-methyl-trans-dec-2-enoyl-ACP:NAD+ oxidoreductase (A-specific) (rxn05435_c0), EC 1.3.1.0
   NADH + H+ + 8-methyl-trans-dec-2-enoyl-ACP => NAD + 8-methyl-decanoyl-ACP  (cytosol)
   Genes: ICMP_RS00410

75. 8-methyl-decanoyl-ACP:malonyl-[acyl-carrier-protein] C-acyltransferase (decarboxylating) (rxn05371_c0), EC 2.3.1.0
   Malonyl-acyl-carrierprotein- + 8-methyl-decanoyl-ACP => CO2 + ACP + 10-methyl-3-oxo-dodecanoyl-ACP  (cytosol)

76. 10-methyl-3-oxo-dodecanoyl-ACP:NADP+ oxidoreductase (rxn05372_c0), EC 1.1.1.0
   NADPH + H+ + 10-methyl-3-oxo-dodecanoyl-ACP <=> NADP + 10-methyl-3-hydroxy-dodecanoyl-ACP  (cytosol)
   Genes: ICMP_RS01845

77. 10-methyl-3-hydroxy-dodecanoyl-ACP hydro-lyase (rxn05373_c0), EC 4.2.1.0
   10-methyl-3-hydroxy-dodecanoyl-ACP => H2O + 10-methyl-trans-dodec-2-enoyl-ACP  (cytosol)

78. 10-methyl-trans-dodec-2-enoyl-ACP:NAD+ oxidoreductase (A-specific) (rxn05436_c0), EC 1.3.1.0
   NADH + H+ + 10-methyl-trans-dodec-2-enoyl-ACP => NAD + 10-methyl-dodecanoyl-ACP  (cytosol)
   Genes: ICMP_RS00410

79. 10-methyl-dodecanoyl-ACP:malonyl-[acyl-carrier-protein] C-acyltransferase (decarboxylating) (rxn05375_c0), EC 2.3.1.0
   Malonyl-acyl-carrierprotein- + 10-methyl-dodecanoyl-ACP => CO2 + ACP + 12-methyl-3-oxo-tetra-decanoyl-ACP  (cytosol)

80. 12-methyl-3-oxo-tetra-decanoyl-ACP:NADP+ oxidoreductase (rxn05376_c0), EC 1.1.1.0
   NADPH + H+ + 12-methyl-3-oxo-tetra-decanoyl-ACP <=> NADP + 12-methyl-3-hydroxy-tetra-decanoyl-ACP  (cytosol)
   Genes: ICMP_RS01845

81. 12-methyl-3-hydroxy-tetra-decanoyl-ACP hydro-lyase (rxn05377_c0), EC 4.2.1.0
   12-methyl-3-hydroxy-tetra-decanoyl-ACP => H2O + 12-methyl-trans-tetra-dec-2-enoyl-ACP  (cytosol)

82. 12-methyl-trans-tetra-dec-2-enoyl-ACP:NAD+ oxidoreductase (A-specific) (rxn05437_c0), EC 1.3.1.0
   NADH + H+ + 12-methyl-trans-tetra-dec-2-enoyl-ACP => NAD + 12-methyl-tetra-decanoyl-ACP  (cytosol)
   Genes: ICMP_RS00410

83. 12-methyl-tetra-decanoyl-ACP:malonyl-[acyl-carrier-protein] C-acyltransferase (decarboxylating) (rxn05379_c0), EC 2.3.1.0
   Malonyl-acyl-carrierprotein- + 12-methyl-tetra-decanoyl-ACP => CO2 + ACP + 14-methyl-3-oxo-hexa-decanoyl-ACP  (cytosol)

84. 14-methyl-3-oxo-hexa-decanoyl-ACP:NADP+ oxidoreductase (rxn05380_c0), EC 1.1.1.0
   NADPH + H+ + 14-methyl-3-oxo-hexa-decanoyl-ACP <=> NADP + 14-methyl-3-hydroxy-hexa-decanoyl-ACP  (cytosol)
   Genes: ICMP_RS01845

85. 14-methyl-3-hydroxy-hexa-decanoyl-ACP hydro-lyase (rxn05381_c0), EC 4.2.1.0
   14-methyl-3-hydroxy-hexa-decanoyl-ACP => H2O + 14-methyl-trans-hexa-dec-2-enoyl-ACP  (cytosol)

86. 14-methyl-trans-hexa-dec-2-enoyl-ACP:NAD+ oxidoreductase (A-specific) (rxn05438_c0), EC 1.3.1.0
   NADH + H+ + 14-methyl-trans-hexa-dec-2-enoyl-ACP => NAD + 14-methyl-hexa-decanoyl-ACP  (cytosol)
   Genes: ICMP_RS00410

87. DNA replication (rxn13783_c0)
   => DNA replication  (cytosol)
   Genes: ICMP_RS03060 and ICMP_RS00070 and ICMP_RS00555 and ICMP_RS02490 and ICMP_RS00970 and ICMP_RS02835 and ICMP_RS01685 and ICMP_RS03105 and ICMP_RS00080 and ICMP_RS02965 and ICMP_RS00075

88. isohexadecanoyl-Phosphatidylglycerophosphate phosphohydrolase (rxn10270_c0), EC 3.1.3.27
   H2O + Diisohexadecanoylphosphatidylglycerophosphate => Phosphate + H+ + Diisohexadecanoylphosphatidylglycerol  (cytosol)
   Genes: ICMP_RS00425

89. aminopeptidase (rxn12637_c0), EC 3.4.13.18
   H2O + gly-asp-L <=> Glycine + L-Aspartate  (cytosol)
   Genes: ICMP_RS03290 or ICMP_RS01500

90. Gly-Phe aminopeptidase (rxn12846_c0), EC 3.4.11.2
   H2O + Gly-Phe <=> Glycine + L-Phenylalanine  (cytosol)
   Genes: ICMP_RS03290 or ICMP_RS01500

91. aminopeptidase (rxn12641_c0), EC 3.4.13.18
   H2O + L-alanylglycine <=> Glycine + L-Alanine  (cytosol)
   Genes: ICMP_RS03290 or ICMP_RS01500

92. Gly-Try aminopeptidase (rxn12847_c0), EC 3.4.11.2
   H2O + Gly-Tyr <=> Glycine + L-Tyrosine  (cytosol)
   Genes: ICMP_RS03290 or ICMP_RS01500

93. aminopeptidase (rxn12646_c0), EC 3.4.13.18
   H2O + Gly-Gln <=> Glycine + L-Glutamine  (cytosol)
   Genes: ICMP_RS03290 or ICMP_RS01500

94. Gly-Cys aminopeptidase (rxn12844_c0), EC 3.4.11.2
   H2O + Gly-Cys <=> Glycine + L-Cysteine  (cytosol)
   Genes: ICMP_RS03290 or ICMP_RS01500

95. methionyl aminopeptidase (rxn12634_c0)
   H2O + gly-glu-L <=> L-Glutamate + Glycine  (cytosol)
   Genes: ICMP_RS03290 or ICMP_RS01500

96. 10-Formyltetrahydrofolate:L-glutamate ligase (ADP-forming) (rxn01210_c0), EC 6.3.2.12, 6.3.2.17
   ATP + L-Glutamate + 10-Formyltetrahydrofolate => ADP + Phosphate + H+ + 10-Formyl-THF-L-glutamate  (cytosol)
   Genes: ICMP_RS00210

97. methionyl aminopeptidase (rxn12640_c0)
   H2O + ala-L-glu-L <=> L-Glutamate + L-Alanine  (cytosol)
   Genes: ICMP_RS03290 or ICMP_RS01500

98. 4-Hydroxy-L-glutamate:2-oxoglutarate aminotransferase (rxn02339_c0), EC 2.6.1.23
   2-Oxoglutarate + 4-Hydroxy-L-glutamate <=> L-Glutamate + 4-Hydroxy-2-oxoglutarate  (cytosol)
   Genes: ICMP_RS02920

99. gamma-glutamyltranspeptidase family protein (rxn02792_c0), EC 2.3.2.2
   L-Glutamate + H+ + L-3-Cyanoalanine => H2O + CO2 + gamma-Glutamyl-3-aminopropiononitrile  (cytosol)
   Genes: ICMP_RS02530

100. rxn11174 (rxn11174_c0)
   Pyruvate + L-Glutamate => 2-Oxoglutarate + D-Alanine  (cytosol)

101. menaquinone biosynthesis protein-related (rxn04675_c0), EC 2.5.1.64, 4.1.1.71, 4.1.3.-
   2-Oxoglutarate + H+ + Isochorismate => CO2 + Pyruvate + SHCHC  (cytosol)

102. 2-Acetolactate pyruvate-lyase (carboxylating) (rxn02185_c0), EC 2.2.1.6
   TPP + ALCTT <=> Pyruvate + 2-Hydroxyethyl-ThPP  (cytosol)
   Genes: ICMP_RS02020 and ICMP_RS02015

103. (S)-2-Aceto-2-hydroxybutanoate pyruvate-lyase (carboxylating) (rxn03194_c0), EC 2.2.1.6
   2-Oxobutyrate + 2-Hydroxyethyl-ThPP <=> TPP + 2-Aceto-2-hydroxybutanoate  (cytosol)
   Genes: ICMP_RS02020 and ICMP_RS02015

104. methionyl aminopeptidase (rxn12644_c0)
   H2O + ala-L-Thr-L <=> L-Alanine + L-Threonine  (cytosol)
   Genes: ICMP_RS03290 or ICMP_RS01500

105. aminopeptidase (rxn12639_c0), EC 3.4.13.18
   H2O + Ala-Gln <=> L-Alanine + L-Glutamine  (cytosol)
   Genes: ICMP_RS03290 or ICMP_RS01500

106. aminopeptidase (rxn12633_c0), EC 3.4.13.18
   H2O + ala-L-asp-L <=> L-Alanine + L-Aspartate  (cytosol)
   Genes: ICMP_RS03290 or ICMP_RS01500

107. aminopeptidase (rxn12642_c0), EC 3.4.13.18
   H2O + Ala-His <=> L-Alanine + L-Histidine  (cytosol)
   Genes: ICMP_RS03290 or ICMP_RS01500

108. methionyl aminopeptidase (rxn12636_c0)
   H2O + H+ + met-L-ala-L <=> L-Alanine + L-Methionine  (cytosol)
   Genes: ICMP_RS03290 or ICMP_RS01500

109. aminopeptidase (rxn12635_c0), EC 3.4.13.18
   H2O + Gly-Met <=> Glycine + L-Methionine  (cytosol)
   Genes: ICMP_RS03290 or ICMP_RS01500

110. Gly-Leu aminopeptidase (rxn12845_c0), EC 3.4.11.2
   H2O + Gly-Leu <=> Glycine + L-Leucine  (cytosol)
   Genes: ICMP_RS03290 or ICMP_RS01500

111. methionyl aminopeptidase (rxn12645_c0)
   H2O + gly-asn-L <=> Glycine + L-Asparagine  (cytosol)
   Genes: ICMP_RS03290 or ICMP_RS01500

112. Methyltransferase (rxn11944_c0), EC 2.1.1.-
   S-Adenosyl-homocysteine + H+ + 5-Methyltetrahydropteroyltri-L-glutamate <=> S-Adenosyl-L-methionine + Tetrahydropteroyltri-L-glutamate  (cytosol)
   Genes: ICMP_RS03090

113. Spermidine synthase (rxn13085_c0)
   S-Adenosyl-L-methionine + Putrescine => CO2 + 5-Methylthioadenosine + Spermidine  (cytosol)

114. S-Adenosyl-L-methionine hydrolase (rxn00125_c0), EC 3.3.1.2
   H+ + 5-Methylthioadenosine + L-Homoserine => H2O + S-Adenosyl-L-methionine  (cytosol)

115. 8-methyl-3-oxo-nonanoyl-ACP:NADP+ oxidoreductase (rxn05418_c0), EC 1.1.1.0
   NADPH + H+ + 8-methyl-3-oxo-nonanoyl-ACP <=> NADP + 8-methyl-3-hydroxy-nonanoyl-ACP  (cytosol)
   Genes: ICMP_RS01845

116. NAD kinase (dTTP) (rxn10060_c0), EC 2.7.1.23
   NAD + TTP <=> NADP + H+ + dTDP  (cytosol)
   Genes: ICMP_RS02270

117. methionyl aminopeptidase (rxn12638_c0)
   H2O + gly-pro-L => Glycine + L-Proline  (cytosol)
   Genes: ICMP_RS03290 or ICMP_RS01500

118. 3-Hydroxyoctodecanoyl-ACP:NADP+ oxidoreductase (rxn05461_c0), EC 1.1.1.0
   NADPH + H+ + 3-Oxooctodecanoyl-ACP <=> NADP + 3-Hydroxyoctodecanoyl-ACP  (cytosol)
   Genes: ICMP_RS01845

119. 14-methyl-trans-pentadec-2-enoyl-ACP:NAD+ oxidoreductase (A-specific) (rxn05450_c0), EC 1.3.1.0
   NADH + H+ + 14-methyl-trans-pentadec-2-enoyl-ACP => NAD + 14-methyl-pentadecanoyl-ACP  (cytosol)
   Genes: ICMP_RS00410

120. 4-methyl-3-oxo-pentanoyl-ACP:NADP+ oxidoreductase (rxn05410_c0), EC 1.1.1.0
   NADPH + H+ + 4-methyl-3-oxo-pentanoyl-ACP <=> NADP + 4-methyl-3-hydroxy-pentanoyl-ACP  (cytosol)
   Genes: ICMP_RS01845

121. 10-methyl-3-oxo-undecanoyl-ACP:NADP+ oxidoreductase (rxn05422_c0), EC 1.1.1.0
   NADPH + H+ + 10-methyl-3-oxo-undecanoyl-ACP <=> NADP + 10-methyl-3-hydroxy-undecanoyl-ACP  (cytosol)
   Genes: ICMP_RS01845

122. Acetyl-CoA:carbon-dioxide ligase (ADP-forming) (rxn06673_c0), EC 6.4.1.2
   Acetyl-CoA + Carboxybiotin-carboxyl-carrier protein => Malonyl-CoA + Holo-[carboxylase]  (cytosol)
   Genes: ICMP_RS00965 and ICMP_RS00205

123. 10-methyl-trans-undec-2-enoyl-ACP:NAD+ oxidoreductase (A-specific) (rxn05448_c0), EC 1.3.1.0
   NADH + H+ + 10-methyl-trans-undec-2-enoyl-ACP => NAD + 10-methyl-undecanoyl-ACP  (cytosol)
   Genes: ICMP_RS00410

124. 6-methyl-trans-hept-2-enoyl-ACP:NAD+ oxidoreductase (A-specific) (rxn05446_c0), EC 1.3.1.0
   NADH + H+ + 6-methyl-trans-hept-2-enoyl-ACP => NAD + 6-methyl-heptanoyl-ACP  (cytosol)
   Genes: ICMP_RS00410

125. guanylate kinase (GMP:dATP) (rxn09562_c0)
   H+ + dATP + GMP <=> GDP + dADP  (cytosol)
   Genes: ICMP_RS03230

126. RNA transcription (rxn13784_c0)
   => RNA transcription  (cytosol)
   Genes: ICMP_RS02815 and ICMP_RS02580 and ICMP_RS02245 and ICMP_RS00060 and ICMP_RS01380 and ICMP_RS01460 and ICMP_RS02585 and ICMP_RS02690 and ICMP_RS02840

127. aminopeptidase (rxn12643_c0), EC 3.4.13.18
   H2O + Ala-Leu => L-Alanine + L-Leucine  (cytosol)
   Genes: ICMP_RS03290 or ICMP_RS01500

128. Protein biosynthesis (rxn13782_c0)
   => Protein biosynthesis  (cytosol)
   Genes: ICMP_RS00535 and ICMP_RS01365 and ICMP_RS01305 and ICMP_RS00065 and ICMP_RS01295 and ICMP_RS02050 and ICMP_RS01280 and ICMP_RS01320 and ICMP_RS01265 and ICMP_RS00355 and ICMP_RS00730 and ICMP_RS02485 and ICMP_RS01230 and ICMP_RS01340 and ICMP_RS00095 and ICMP_RS01260 and ICMP_RS00800 and ICMP_RS01375 and ICMP_RS02740 and ICMP_RS02990 and ICMP_RS01495 and ICMP_RS01020 and ICMP_RS01235 and ICMP_RS01315 and ICMP_RS01360 and ICMP_RS01290 and ICMP_RS01385 and ICMP_RS02700 and ICMP_RS02060 and ICMP_RS01370 and ICMP_RS02065 and ICMP_RS01300 and ICMP_RS01270 and ICMP_RS02070 and ICMP_RS01155 and ICMP_RS01330 and ICMP_RS00845 and ICMP_RS02600 and ICMP_RS02925 and ICMP_RS02960 and ICMP_RS01580 and ICMP_RS01285 and ICMP_RS01855 and ICMP_RS01390 and ICMP_RS00770 and ICMP_RS01335 and ICMP_RS01325 and ICMP_RS00775 and ICMP_RS03210 and ICMP_RS00840 and ICMP_RS02590 and ICMP_RS02075 and ICMP_RS00325 and ICMP_RS02830 and ICMP_RS01585 and ICMP_RS03205 and ICMP_RS01255 and ICMP_RS01345 and ICMP_RS01310 and ICMP_RS02165 and ICMP_RS01250 and ICMP_RS02685 and ICMP_RS00795 and ICMP_RS00960 and ICMP_RS00850 and ICMP_RS01480 and ICMP_RS03015 and ICMP_RS01275 and ICMP_RS03020 and ICMP_RS01350 and ICMP_RS03170 and ICMP_RS02595 and ICMP_RS00100

129. 14-methyl-3-oxo-pentadecanoyl-ACP:NADP+ oxidoreductase (rxn05430_c0), EC 1.1.1.0
   NADPH + H+ + 14-methyl-3-oxo-pentadecanoyl-ACP <=> NADP + 14-methyl-3-hydroxy-pentadecanoyl-ACP  (cytosol)
   Genes: ICMP_RS01845

130. Adenosine 3',5'-bisphosphate 3'-phosphohydrolase (rxn00137_c0), EC 3.1.3.7
   H2O + Adenosine 3-5-bisphosphate => Phosphate + AMP  (cytosol)
   Genes: ICMP_RS00835

131. anteisopentadecanoyl-Phosphatidylglycerophosphate phosphohydrolase (rxn10269_c0), EC 3.1.3.27
   H2O + Dianteisopentadecanoylphosphatidylglycerophosphate => Phosphate + H+ + Dianteisopentadecanoylphosphatidylglycerol  (cytosol)
   Genes: ICMP_RS00425

132. 2-Acetolactate methylmutase (rxn02187_c0), EC 5.4.99.3
   ALCTT <=> 2-Oxo-3-hydroxyisovalerate  (cytosol)
   Genes: ICMP_RS00185

133. rxn04132 (rxn04132_c0)
   H2O + 5-Hydroxyisourate => CO2 + H+ + (R)-Allantoin  (cytosol)

134. D-mannose-6-phosphate aldose-ketose-isomerase (rxn00559_c0), EC 5.3.1.8
   D-mannose-6-phosphate <=> D-fructose-6-phosphate  (cytosol)
   Genes: ICMP_RS01070

135. D-glucose-6-phosphate aldose-ketose-isomerase (rxn00558_c0), EC 5.3.1.9
   D-glucose-6-phosphate <=> D-fructose-6-phosphate  (cytosol)
   Genes: ICMP_RS03070

136. Glucosamine-6-phosphate deaminase (rxn13141_c0)
   NH3 + D-fructose-6-phosphate => H2O + D-Glucosamine1-phosphate  (cytosol)

137. isotetradecanoyl-Phosphatidylglycerophosphate phosphohydrolase (rxn10267_c0), EC 3.1.3.27
   H2O + Diisotetradecanoylphosphatidylglycerophosphate => Phosphate + H+ + Diisotetradecanoylphosphatidylglycerol  (cytosol)
   Genes: ICMP_RS00425

138. 4-methyl-trans-pent-2-enoyl-ACP:NAD+ oxidoreductase (A-specific) (rxn05445_c0), EC 1.3.1.0
   NADH + H+ + 4-methyl-trans-pent-2-enoyl-ACP => NAD + 4-methyl-pentanoyl-ACP  (cytosol)
   Genes: ICMP_RS00410

139. 12-methyl-trans-tridec-2-enoyl-ACP:NAD+ oxidoreductase (A-specific) (rxn05449_c0), EC 1.3.1.0
   NADH + H+ + 12-methyl-trans-tridec-2-enoyl-ACP => NAD + 12-methyl-tridecanoyl-ACP  (cytosol)
   Genes: ICMP_RS00410

140. Dihydrolipoamide:NAD+ oxidoreductase (rxn01241_c0), EC 1.8.1.4
   NAD + Dihydrolipoamide <=> NADH + H+ + Lipoamide  (cytosol)
   Genes: ICMP_RS01915

141. 6-methyl-3-oxo-heptanoyl-ACP:NADP+ oxidoreductase (rxn05414_c0), EC 1.1.1.0
   NADPH + H+ + 6-methyl-3-oxo-heptanoyl-ACP <=> NADP + 6-methyl-3-hydroxy-heptanoyl-ACP  (cytosol)
   Genes: ICMP_RS01845

142. 8-methyl-trans-non-2-enoyl-ACP:NAD+ oxidoreductase (A-specific) (rxn05447_c0), EC 1.3.1.0
   NADH + H+ + 8-methyl-trans-non-2-enoyl-ACP => NAD + 8-methyl-nonanoyl-ACP  (cytosol)
   Genes: ICMP_RS00410

143. rxn04133 (rxn04133_c0)
   H2O + 5-Hydroxyisourate => CO2 + H+ + Allantoin  (cytosol)

144. Cystathionine L-homocysteine-lyase (deaminating) (rxn00950_c0), EC 4.4.1.8
   H2O + Cystathionine => NH3 + Pyruvate + Homocysteine  (cytosol)
   Genes: ICMP_RS02805

145. isopentadecanoyl-Phosphatidylglycerophosphate phosphohydrolase (rxn10268_c0), EC 3.1.3.27
   H2O + Diisopentadecanoylphosphatidylglycerophosphate => Phosphate + H+ + Diisopentadecanoylphosphatidylglycerol  (cytosol)
   Genes: ICMP_RS00425

146. trans-Octodec-2-enoyl-ACP:NAD+ oxidoreductase (A-specific) (rxn05464_c0), EC 1.3.1.0
   NADH + H+ + trans-Octodec-2-enoyl-ACP => NAD + Octodecanoyl-ACP  (cytosol)
   Genes: ICMP_RS00410

147. 12-methyl-3-oxo-tridecanoyl-ACP:NADP+ oxidoreductase (rxn05426_c0), EC 1.1.1.0
   NADPH + H+ + 12-methyl-3-oxo-tridecanoyl-ACP <=> NADP + 12-methyl-3-hydroxy-tridecanoyl-ACP  (cytosol)
   Genes: ICMP_RS01845

148. coproporphyrinogen oxidase (rxn12220_c0)
   2 O2 + 2 H+ + CoproporphyrinogenIII => 2 CO2 + 2 H2O2 + ProtoporphyrinogenIX  (cytosol)

149. Allantoin amidohydrolase (rxn01748_c0), EC 3.5.2.5
   Allantoate => H2O + Allantoin  (cytosol)

150. 2-octaprenylphenol hydroxylase (rxn12225_c0)
   O2 + 2 2-Octaprenylphenol => 2 2-Octaprenyl-6-hydroxyphenol  (cytosol)

151. 4-hydroxy-benzyl-alcohol dehydrogenase (rxn12239_c0)
   NAD + 4-Hydroxy-benzylalcohol => NADH + H+ + p-Hydroxybenzaldehyde  (cytosol)

152. rxn12008 (rxn12008_c0), EC 2.5.1.-
   Isopentenyldiphosphate + all-trans-Heptaprenyl diphosphate => PPi + H+ + Farnesylfarnesylgeraniol  (cytosol)

153. 2-octaprenyl-6-methoxyphenol hydroxylase (rxn12224_c0)
   O2 + 2-Octaprenyl-6-methoxyphenol => H2O + 2-Octaprenyl-6-methoxy-1,4-benzoquinone  (cytosol)

154. hydrogen peroxide reductase (thioredoxin) (rxn09296_c0), EC 1.11.1.-
   H2O2 + trdrd => 2 H2O + trdox  (cytosol)
   Genes: ICMP_RS03150

155. acetyl-phosphate ammonia:thioredoxin disulfide oxidoreductase(glycine-forming) (rxn11676_c0), EC 1.21.4.2
   H2O + NH3 + Acetylphosphate + trdox => Phosphate + Glycine + H+ + trdrd  (cytosol)

Genes: ICMP_RS00410, ICMP_RS00435, ICMP_RS01850, ICMP_RS03060, ICMP_RS00070, ICMP_RS00555, ICMP_RS02490, ICMP_RS00970, ICMP_RS02835, ICMP_RS01685, ICMP_RS03105, ICMP_RS00080, ICMP_RS02965, ICMP_RS00075, ICMP_RS00425, ICMP_RS03290, ICMP_RS01500, ICMP_RS00210, ICMP_RS01165, ICMP_RS03090, ICMP_RS01845, ICMP_RS02270, ICMP_RS00965, ICMP_RS00205, ICMP_RS03230, ICMP_RS02815, ICMP_RS02580, ICMP_RS02245, ICMP_RS00060, ICMP_RS01380, ICMP_RS01460, ICMP_RS02585, ICMP_RS02690, ICMP_RS02840, ICMP_RS00535, ICMP_RS01365, ICMP_RS01305, ICMP_RS00065, ICMP_RS01295, ICMP_RS02050, ICMP_RS01280, ICMP_RS01320, ICMP_RS01265, ICMP_RS00355, ICMP_RS00730, ICMP_RS02485, ICMP_RS01230, ICMP_RS01340, ICMP_RS00095, ICMP_RS01260, ICMP_RS00800, ICMP_RS01375, ICMP_RS02740, ICMP_RS02990, ICMP_RS01495, ICMP_RS01020, ICMP_RS01235, ICMP_RS01315, ICMP_RS01360, ICMP_RS01290, ICMP_RS01385, ICMP_RS02700, ICMP_RS02060, ICMP_RS01370, ICMP_RS02065, ICMP_RS01300, ICMP_RS01270, ICMP_RS02070, ICMP_RS01155, ICMP_RS01330, ICMP_RS00845, ICMP_RS02600, ICMP_RS02925, ICMP_RS02960, ICMP_RS01580, ICMP_RS01285, ICMP_RS01855, ICMP_RS01390, ICMP_RS00770, ICMP_RS01335, ICMP_RS01325, ICMP_RS00775, ICMP_RS03210, ICMP_RS00840, ICMP_RS02590, ICMP_RS02075, ICMP_RS00325, ICMP_RS02830, ICMP_RS01585, ICMP_RS03205, ICMP_RS01255, ICMP_RS01345, ICMP_RS01310, ICMP_RS02165, ICMP_RS01250, ICMP_RS02685, ICMP_RS00795, ICMP_RS00960, ICMP_RS00850, ICMP_RS01480, ICMP_RS03015, ICMP_RS01275, ICMP_RS03020, ICMP_RS01350, ICMP_RS03170, ICMP_RS02595, ICMP_RS00100, ICMP_RS00835, ICMP_RS02920, ICMP_RS02530, ICMP_RS00185, ICMP_RS01070, ICMP_RS03070, ICMP_RS01915, ICMP_RS02020, ICMP_RS02015, ICMP_RS03150, ICMP_RS02805